# O-Antigen repeat unit biosynthesis - Collinsella stercoris
KEGG pathway cstc00542
Organism: Collinsella stercoris (Prokaryotes > Bacteria > Actinomycetota > Collinsella)
The steps and any description are KEGG's general ones. This genome's genes are matched to them by orthology.
Class: Metabolism > Glycan biosynthesis and metabolism

O-antigen is a repetitive glycan polymer synthesized as the most variable part in the lipopolysaccharide (LPS) biosynthesis (map00541). Structural diversity of O-antigen repeat units results from genetic diversity as summarized here for completely sequenced Escherichia coli genomes, many of which are for pathogenic strains.

## Genes
- LK434_01705: undecaprenyl/decaprenyl-phosphate alpha-N-acetylglucosaminyl 1-phosphate transferase [K02851; EC 2.7.8.33, 2.7.8.35]
